A KEGG organism pathway
Organism: Trichoplax adhaerens (placozoan) (Eukaryotes > Animals > other Eumetazoa > Placozoans)
Genes are placed on KEGG's reference pathway by orthology. The organism may not use every step.

Genes
* TRIADDRAFT_23561: hypothetical protein [K03217]
* TRIADDRAFT_36767: signal recognition particle 54 [K03106; EC 3.6.5.4]
* TRIADDRAFT_63808: hypothetical protein [K10956]
* TRIADDRAFT_35611: expressed hypothetical protein [K09481]
* TRIADDRAFT_63141: hypothetical protein [K07342]
* TRIADDRAFT_64031: expressed hypothetical protein [K12275]
* TRIADDRAFT_56581: hypothetical protein [K09540]
* TRIADDRAFT_63625: hypothetical protein [K09490; EC 5.6.1.10]
* TRIADDRAFT_38407: expressed hypothetical protein [K03109]
* TRIADDRAFT_61901: hypothetical protein [K03104]
* TRIADDRAFT_58632: hypothetical protein [K03108]
* TRIADDRAFT_52953: hypothetical protein [K03107]
* TRIADDRAFT_22815: hypothetical protein [K03105]
* TRIADDRAFT_33282: hypothetical protein [K13431]
* TRIADDRAFT_57475: hypothetical protein [K12272]
* TRIADDRAFT_57863: hypothetical protein [K01551; EC 7.3.2.7, 7.3.-.-]
* TRIADDRAFT_53676: hypothetical protein [K23387]
* TRIADDRAFT_60991: hypothetical protein [K22384]
* TRIADDRAFT_60158: hypothetical protein [K27164]
* TRIADDRAFT_57735: hypothetical protein [K12946; EC 3.4.-.-]
* TRIADDRAFT_25476: hypothetical protein [K12948; EC 3.4.-.-]
* TRIADDRAFT_63529: hypothetical protein [K13280; EC 3.4.21.89]
* TRIADDRAFT_52123: hypothetical protein [K09647; EC 3.4.21.-]
* TRIADDRAFT_52376: hypothetical protein [K09648; EC 3.4.21.-]

The pathway described above: Protein export - Trichoplax adhaerens (placozoan)
KEGG pathway tad03060
Class: Genetic Information Processing > Folding, sorting and degradation

The protein export is the active transport of proteins from the cytoplasm to the exterior of the cell, or to the periplasmic compartment in Gram-negative bacteria. The sec dependent pathway is the general protein export system that transports newly synthesized proteins into or across the cell membrane. The translocation channel is formed from a conserved trimeric membrane protein complex, called the Sec61/SecY complex. The twin-arginine translocation (Tat) pathway is another protein transport system that transports folded proteins in bacteria, archaea, and chloroplasts. Many Tat systems comprise three functionally different membrane proteins, TatA, TatB, and TatC, but TatA and TatE seem to have overlapping functions, with TatA having by far the more important role.
